# Novobiocin biosynthesis - Entomomonas sp. E2T0
KEGG pathway ento00401
Organism: Entomomonas sp. E2T0 (Prokaryotes > Bacteria > other Gammaproteobacteria > Entomomonas)
Genes are placed on KEGG's reference pathway by orthology. The organism may not use every step.
Only part of this genome's gene assignments is listed here.
Class: Metabolism > Biosynthesis of other secondary metabolites

## Reactions
L-Tyrosine <=> 3-(4-Hydroxyphenyl)pyruvate. L-Tyrosine + 2-Oxoglutarate <=> 3-(4-Hydroxyphenyl)pyruvate + L-Glutamate (R00734, EC 2.6.1.57, 2.6.1.9). Catalysed by histidinol-phosphate aminotransferase: hisC (MTZ49_14960); aromatic-amino-acid transaminase: MTZ49_04210, MTZ49_10195.
